# Sulfur metabolism - Ligilactobacillus agilis
KEGG pathway lagl00920
Organism: Ligilactobacillus agilis (Prokaryotes > Bacteria > Bacilli > Ligilactobacillus)
Projected from a reference pathway through KEGG orthologs, so not all of it need apply to this organism.
Class: Metabolism > Energy metabolism

Sulfur is an essential element for life and the metabolism of organic sulfur compounds plays an important role in the global sulfur cycle. Sulfur occurs in various oxidation states ranging from +6 in sulfate to -2 in sulfide (H2S). Sulfate reduction can occur in both an energy consuming assimilatory pathway and an energy producing dissimilatory pathway. The assimilatory pathway, which is found in a wide range of organisms, produces reduced sulfur compounds for the biosynthesis of S-containing amino acids and does not lead to direct excretion of sulfide. In the dissimilatory pathway, which is restricted to obligatory anaerobic bacterial and archaeal lineages, sulfate (or sulfur) is the terminal electron acceptor of the respiratory chain producing large quantities of inorganic sulfide. Both pathways start from the activation of sulfate by reaction with ATP to form adenylyl sulfate (APS). In the assimilatory pathway APS is converted to 3'-phosphoadenylyl sulfate (PAPS) and then reduced to sulfite, and sulfite is further reduced to sulfide by the assimilatory sulfite reductase. In the dissimilatory pathway APS is directly reduced to sulfite, and sulfite is further reduced to sulfide by the dissimilatory sulfite reductase. The capacity for oxidation of sulfur is quite widespread among bacteria and archaea, comprising phototrophs and chemolithoautotrophs. The SOX (sulfur-oxidation) system is a well-known sulfur oxidation pathway and is found in both photosynthetic and non-photosynthetic sulfur-oxidizing bacteria. Green sulfur bacteria and purple sulfur bacteria carry out anoxygenic photosynthesis with reduced sulfur compounds such as sulfide and elemental sulfur, as well as thiosulfate (in some species with the SOX system), as the electron donor for photoautotrophic growth. In some chemolithoautotrophic sulfur oxidizers (such as Thiobacillus denitrificans), it has been suggested that dissimilatory sulfur reduction enzymes operate in the reverse direction, forming a sulfur oxidation pathway from sulfite to APS and then to sulfate.

Reactions:
  L-Serine => O-Acetyl-L-serine. L-Serine + Acetyl-CoA <=> O-Acetyl-L-serine + CoA (R00586, EC 2.3.1.30). Catalysed by serine O-acetyltransferase: BEN83_10200.
  3'-Phosphoadenylyl sulfate => Adenylyl sulfate. 3'-Phosphoadenylyl sulfate + H2O <=> Adenylyl sulfate + Orthophosphate (R00508, EC 3.1.3.7). Catalysed by bifunctional oligoribonuclease and PAP phosphatase NrnA: BEN83_06290.
  L-Homoserine => O-Succinyl-L-homoserine. Succinyl-CoA + L-Homoserine <=> CoA + O-Succinyl-L-homoserine (R01777, EC 2.3.1.46). Catalysed by homoserine O-succinyltransferase/O-acetyltransferase: BEN83_00475.
  Alkanesulfonate => Sulfite. Alkanesulfonate + Reduced FMN + Oxygen <=> Aldehyde + FMN + Sulfite + H2O (R07210, EC 1.14.14.5). Catalysed by FMN reductase: BEN83_01450.
  Methanesulfonic acid => Sulfite. Methanesulfonic acid + Reduced FMN + Oxygen <=> FMN + Sulfite + H2O + Formaldehyde (R10206, EC 1.14.14.34, 1.14.14.5). Catalysed by FMN reductase: BEN83_01450.

Other genes on the map:
  BEN83_10205: cysteine synthase

Modules complete in this genome:
  Cysteine biosynthesis, serine => cysteine (M00021)
